# Xylene degradation - Listeria swaminathanii UTK S2-0008
KEGG pathway liwa00622
Organism: Listeria swaminathanii UTK S2-0008
Projected from a reference pathway through KEGG orthologs, so not all of it need apply to this organism.
Only part of this genome's gene assignments is listed here.
Class: Metabolism > Xenobiotics biodegradation and metabolism

## Reactions
4-Methylcatechol => 2-Hydroxy-5-methyl-cis,cis-muconic semialdehyde. 4-Methylcatechol + Oxygen <=> 2-Hydroxy-5-methyl-cis,cis-muconic semialdehyde (R05295, EC 1.13.11.2). Catalysed by catechol 2,3-dioxygenase: QJV29_003200.
2,3-Dihydroxytoluene => 2-Hydroxy-6-keto-2,4-heptadienoate. 2,3-Dihydroxytoluene + Oxygen <=> 2-Hydroxy-6-keto-2,4-heptadienoate (R04089, EC 1.13.11.2). Catalysed by catechol 2,3-dioxygenase: QJV29_003200.
